A KEGG organism pathway
Organism: Chlamydophila parapsittaci (Prokaryotes > Bacteria > Chlamydiota > Chlamydia)
Projected from a reference pathway through KEGG orthologs, so not all of it need apply to this organism.
Only part of this genome's gene assignments is listed here.

Reactions:
  4-Phospho-L-aspartate => L-Aspartate 4-semialdehyde. L-Aspartate 4-semialdehyde + Orthophosphate + NADP+ <=> 4-Phospho-L-aspartate + NADPH + H+ (R02291, EC 1.2.1.11). Catalysed by aspartate-semialdehyde dehydrogenase: asd (FI836_01135).
  2,3,4,5-Tetrahydrodipicolinate <=> LL-2,6-Diaminoheptanedioate. LL-2,6-Diaminoheptanedioate + 2-Oxoglutarate <=> 2,3,4,5-Tetrahydrodipicolinate + L-Glutamate + H2O (R07613, EC 2.6.1.83). Catalysed by LL-diaminopimelate aminotransferase: FI836_04000.
  meso-2,6-Diaminoheptanedioate => UDP-N-acetylmuramoyl-L-alanyl-gamma-D-glutamyl-meso-2,6-diaminopimelate. ATP + UDP-N-acetylmuramoyl-L-alanyl-D-glutamate + meso-2,6-Diaminoheptanedioate <=> ADP + Orthophosphate + UDP-N-acetylmuramoyl-L-alanyl-gamma-D-glutamyl-meso-2,6-diaminopimelate (R02788, EC 6.3.2.13). Catalysed by UDP-N-acetylmuramoyl-L-alanyl-D-glutamate--2,6-diaminopimelate ligase: FI836_04610.

This pathway is Lysine biosynthesis - Chlamydophila parapsittaci.
KEGG pathway cpaa00300
Class: Metabolism > Amino acid metabolism
